AGORA2 Pseudomonas mendocina EGD AQ5: Pentose and glucuronate interconversions
Organism: Pseudomonas mendocina EGD AQ5
5 reactions and 3 genes.
Reactions are grouped by the subsystem they have in other AGORA2 strains.

- 2,5-Dioxopentanoate + H2O + NADP+ <-> 2-Oxoglutarate + 2 H+ + NADPH in the cytoplasm. 2,5-dioxopentanoate:NADP+ 5-oxidoreductase (EC 1.2.1.3, 1.2.1.26), encoded by O203_RS26890.
- D-ribulose 5-phosphate(2-) <-> D-Arabinose 5-phosphate in the cytoplasm. arabinose-5-phosphate isomerase (EC 5.3.1.13), encoded by O203_RS30195.
- D-Altronate -> 2-Dehydro-3-deoxy-D-gluconate + H2O in the cytoplasm. altronate hydrolase (EC 4.2.1.7), encoded by O203_RS26815.
- L-arabinose <-> L-Ribulose in the cytoplasm. L-arabinose isomerase (EC 5.3.1.4), no gene assigned.
- L-Ribulose 5-phosphate <-> D-xylulose 5-phosphate(2-) in the cytoplasm. L-ribulose-phosphate 4-epimerase (EC 5.1.3.4), no gene assigned.